EMBL GEMs Mycoplasma agalactiae PG2: Methionine Metabolism
Organism: Mycoplasma agalactiae PG2
7 reactions and 2 genes.
The model file names no subsystems; reactions are grouped by the subsystem or pathway that their identifiers have in BiGG, VMH, KEGG or MetaCyc, so a group may be only a fragment of its pathway.

- S-Adenosyl-L-homocysteine + H2O <-> Adenosine + L-Homocysteine in the cytosol. Adenosylhomocysteinase (EC 3.3.1.1), no gene assigned.
- 5-Methyltetrahydrofolate + L-Homocysteine -> L-Methionine + 5,6,7,8-Tetrahydrofolate in the cytosol. METS (EC 2.1.1.13), no gene assigned.
- ATP + H2O + L-Methionine -> S-Adenosyl-L-methionine + Phosphate + Diphosphate in the cytosol. Methionine adenosyltransferase (EC 2.5.1.6), encoded by metK.
- Hydrogen peroxide + L-Methionine -> H2O + L-Methionine Sulfoxide in the cytosol. Methionine oxidation (spontaneous), spontaneous (no gene).
- L-Methionine Sulfoxide + Reduced thioredoxin -> H2O + L-Methionine + Oxidized thioredoxin in the cytosol. L-methionine-S-oxide reductase (EC 1.8.4.14), encoded by WP_011949488.1.
- Hydrogen peroxide + L-Methionine -> H2O + L-methionine-R-sulfoxide in the cytosol. Methionine oxidation 2 (spontaneous), spontaneous (no gene).
- L-methionine-R-sulfoxide + Reduced thioredoxin -> H2O + L-Methionine + Oxidized thioredoxin in the cytosol. L-methionine-R-sulfoxide reductase (EC 1.8.4.14), encoded by WP_011949488.1.

Genes: metK, WP_011949488.1